# Coenzyme metabolism > chlorophyll metabolism > chlorophyll catabolism

Organism: Setaria viridis
Source: MapMan bin assignment (PLAZA 5.0)

Coenzyme metabolism > chlorophyll metabolism > chlorophyll catabolism > chlorophyllase (CLH) (4):
LOC117836408 LOC117842290 LOC117849346 LOC117866833

Coenzyme metabolism > chlorophyll metabolism > chlorophyll catabolism > chlorophyll dephytylase (CLD) (1):
LOC117850163

Coenzyme metabolism > chlorophyll metabolism > chlorophyll catabolism > 7-hydroxymethyl chlorophyll(ide) a reductase (HCAR) (1):
- LOC117860328 (7-hydroxymethyl chlorophyll a reductase, chloroplastic)

Coenzyme metabolism > chlorophyll metabolism > chlorophyll catabolism > chlorophyll b reductase complex (2):
- LOC117839499 (chlorophyll(ide) b reductase NOL, chloroplastic)
- LOC117857330 (probable chlorophyll(ide) b reductase NYC1, chloroplastic)

Coenzyme metabolism > chlorophyll metabolism > chlorophyll catabolism > PAO-phyllobilin pathway (5):
LOC117863603 LOC117839075 LOC117840638 LOC117843798 LOC117848464

Identifier: 7.13.2
Parent bin: Coenzyme metabolism > chlorophyll metabolism
Child terms with annotated genes: Coenzyme metabolism > chlorophyll metabolism > chlorophyll catabolism > chlorophyllase (CLH) (4); Coenzyme metabolism > chlorophyll metabolism > chlorophyll catabolism > chlorophyll dephytylase (CLD) (1); Coenzyme metabolism > chlorophyll metabolism > chlorophyll catabolism > 7-hydroxymethyl chlorophyll(ide) a reductase (HCAR) (1); Coenzyme metabolism > chlorophyll metabolism > chlorophyll catabolism > chlorophyll b reductase complex (2); Coenzyme metabolism > chlorophyll metabolism > chlorophyll catabolism > PAO-phyllobilin pathway (5)
